Pyridoxal phosphate biosynthesis in Phyllobacterium zundukense Tri-48 RCAM 03910

Genome GCF_002764115.1 (Alphaproteobacteria); 6 of 8 orthologous groups present.

- PdxB, 4-phosphoerythronate dehydrogenase (COG1052; EC 1.1.1.290): BLM14_RS01740 (WP_099997823.1, 307 aa), BLM14_RS12070 (WP_099999584.1, 400 aa), BLM14_RS13665 (WP_099999858.1, 335 aa), BLM14_RS15875 (WP_100001384.1, 333 aa), BLM14_RS23455 (WP_100002284.1, 315 aa)
- dxs, Deoxyxylulose-5-phosphate synthase (COG1154; EC 2.2.1.7): BLM14_RS13395 (WP_099999808.1, 639 aa)
- pdxA, 4-hydroxy-L-threonine phosphate dehydrogenase PdxA (COG1995; EC 1.1.1.262): BLM14_RS11440 (WP_099999474.1, 341 aa)
- pdxJ, Pyridoxine 5'-phosphate synthase PdxJ (COG0854; EC 2.6.99.2): BLM14_RS05215 (WP_099998412.1, 246 aa)
- pdxK, Pyridoxal/pyridoxine/pyridoxamine kinase (COG2240; EC 2.7.1.35): BLM14_RS00100 (WP_099997549.1, 294 aa)
- pdxH, Pyridoxine/pyridoxamine 5'-phosphate oxidase (COG0259; EC 1.4.3.5): BLM14_RS13455 (WP_099999819.1, 203 aa)
Not found in this genome: SNZ1 (COG0214), SNZ2 (COG0311)
